Organism: Cannabis sativa. Proteins placed by automatic annotation (unreviewed entries).

Sub-pathway: glutathione from L-cysteine and L-glutamate
Step 2 of 2: glutathione synthase (EC 6.3.2.3). Genes: G4B88_013269 (A0A7J6DVS4), G4B88_003423 (A0A7J6H5X0), LOC115719440 (A0A803Q020)
  gamma-L-glutamyl-L-cysteine + glycine + ATP = glutathione + ADP + phosphate + H(+) [RHEA:13557]

Not placed at a step:
Other members. Genes: G4B88_014294 (A0A7J6I9V9), LOC115716234 (A0A803PK30)

Pathway: glutathione biosynthesis (sulfur metabolism) in Cannabis sativa.
